Urea cycle in Sporosarcina ureilytica

Class: Nitrogen metabolism. Proteins placed by automatic annotation (unreviewed entries).

Sub-pathway: L-ornithine and urea from L-arginine
Step 1 of 1: arginase (EC 3.5.3.1). Genes: BI350_02360 (A0A1D8JCX9)
  L-arginine + H2O = urea + L-ornithine [RHEA:20569]
